mmsyn_V5_bmb_sw_exnh3_12 (SystemsBioinformatics/ecmtool), a genome-scale metabolic model of synthetic bacterium JCVI-Syn3A: subsystems with one or two reactions
The model file names no subsystems; reactions are grouped by the subsystem or pathway that their identifiers have in BiGG, VMH, KEGG or MetaCyc, so a group may be only a fragment of its pathway.

Pyruvate metabolism
- Acetyl-CoA + Phosphate → Acetyl phosphate + CoA in the cytosol. Phosphotransacetylase (EC 2.3.1.8), encoded by MMSYN1_0229.
- Acetyl phosphate + ADP → Acetate + ATP in the cytosol. Acetate kinase (EC 2.7.2.1, 2.7.2.15), encoded by MMSYN1_0230.

Histidine metabolism
- ATP + D-ribose 5-phosphate → AMP + H+ + 5-Phospho-alpha-D-ribose 1-diphosphate in the cytosol. Phosphoribosylpyrophosphate synthetase (EC 2.7.6.1), encoded by MMSYN1_0831.

Oxidative Phosphorylation
- H+ + NADPH + Oxidized thioredoxin → NADP+ + Reduced thioredoxin in the cytosol. Thioredoxin reductase (NADPH) (EC 1.6.4.5, 1.8.1.9), encoded by MMSYN1_0819 and MMSYN1_0065.
- ATP [cytosol] + Calcium [extracellular space] + H2O [cytosol] → ADP [cytosol] + Calcium [cytosol] + H+ [cytosol] + Phosphate [cytosol]. Calcium transport via ABC system (EC 3.6.3, 3.6.3.8), encoded by MMSYN1_0879.

Anaplerotic Reactions
- H2O + Diphosphate → H+ + 2 Phosphate in the cytosol. Inorganic diphosphatase (EC 3.6.1.1), encoded by MMSYN1_0344.

Purine metabolism
- ATP + Deoxyadenosine → ADP + DAMP + H+ in the cytosol. Deoxyadenosine kinase (EC 2.7.1.145, 2.7.1.74, 2.7.1.76), encoded by MMSYN1_0330 or MMSYN1_0382.

Pyrimidine metabolism
- DADP + H+ + Phosphoenolpyruvate → DATP + Pyruvate in the cytosol. Pyruvate kinase(5) (EC 2.7.1.40), encoded by MMSYN1_0221.
- DCMP + H2O → DUMP + NH3 in the cytosol. DCMP deaminase (EC 3.5.4.12), encoded by MMSYN1_0515.

Purine and Pyrimidine Biosynthesis
- ATP + L-Glutamine + H2O + UTP → ADP + CTP + L-Glutamate + 2 H+ + Phosphate in the cytosol. CTP synthase (glutamine) (EC 6.3.4.2), encoded by MMSYN1_0129.

Vitamins and Cofactor Biosynthesis
- apoprotein (acyl carrier protein) + CoA → Acyl carrier protein + H+ + Adenosine 3',5'-bisphosphate in the cytosol. Acyl Carrier Protein Synthase (EC 3, 3.6.1.-), encoded by MMSYN1_0513 and MMSYN1_0621.

Cysteine Metabolism
- H2O + Adenosine 3',5'-bisphosphate → AMP + Phosphate in the cytosol. 3',5'-bisphosphate nucleotidase (EC 3.1.3.7, 3.1.3.97), encoded by MMSYN1_0139.

Cell Wall/Membrane/Envelope Metabolism
- 1-acyl-glycerol 3-phosphate + ACP-R → Acyl carrier protein + phosphatidic acid in the cytosol. 1-acylglycerol-3-phosphate O-acyltransferase, encoded by MMSYN1_0512.

Galactose metabolism
- D-Glucose 1-phosphate + H+ + UTP → Diphosphate + UDP-glucose in the cytosol. GALU, encoded by MMSYN1_0115.

Cell Envelope Biosynthesis
- UDP-galactose → UDP-galactofuranose in the cytosol. UDPgalactopyranose mutase (EC 5.4.99.9), encoded by MMSYN1_0814.

Glutamate metabolism
- ATP + L-Glutamine + L-glutamyl-tRNA(Gln) + H2O → ADP + L-Glutaminyl-tRNA(Gln) + L-Glutamate + H+ + Phosphate in the cytosol. Glutamyl-tRNA(Gln) amidotransferase (EC 6.3.5.7), encoded by MMSYN1_0687 and MMSYN1_0688 and MMSYN1_0689.

tRNA Metabolism
- ATP + L-Glutamate + TRNA(Gln) → AMP + L-glutamyl-tRNA(Gln) + Diphosphate in the cytosol. Glutamyl-tRNA synthetase (Gln) (EC 6.1.1.24), encoded by MMSYN1_0126.

Folate Metabolism
- 5,10-methylenetetrahydrofolate tri-L-glutamate + NADP+ → 5,10-methenyltetrahydrofolate tri-L-glutamate + NADPH in the cytosol. Methylenetetrahydrofolate dehydrogenase (NADP) (EC 1.5.1.5), encoded by MMSYN1_0684.
- 5-formyltetrahydrofolate tri-L-glutamate + ATP → ADP + 5,10-methenyltetrahydrofolate tri-L-glutamate + Phosphate in the cytosol. 5 formethyltetrahydrofolate cyclo ligase (EC 6.3.3.2), encoded by MMSYN1_0443.

Glycine, serine, alanine, and threonine metabolism
- H2O + 5,10-methenyltetrahydrofolate tri-L-glutamate → 5-formyltetrahydrofolate tri-L-glutamate + H+ in the cytosol. GHMT2, encoded by MMSYN1_0799.